AGORA2 Bacteroides fragilis ERR2230126: Pyruvate metabolism
Organism: Bacteroides fragilis ERR2230126
13 reactions and 17 genes.

1. alcohol dehydrogenase (glycerol) (ALCD19), EC 1.1.1.1
   D-Glyceraldehyde + H+ + NADH ⇌ Glycerol + NAD+  (cytosol)
   Genes: ERR2230126.contigs.RAST.CDS.1678 or ERR2230126.contigs.RAST.CDS.2730

2. D-Lactate dehydrogenase irreversible (D_LACD), EC 1.1.2.4, 1.1.2.5
   2 Ferricytochrome c + D-lactate → 2 Ferrocytochrome C + 2 H+ + Pyruvate  (cytosol)
   Genes: ERR2230126.contigs.RAST.CDS.2715

3. D-Lactate Dehydrogenase (LDH_D), EC 1.1.1.28
   D-lactate + NAD+ ⇌ H+ + NADH + Pyruvate  (cytosol)
   Genes: ERR2230126.contigs.RAST.CDS.2715

4. pyruvate formate lyase (PFL), EC 2.3.1.54
   CoA + Pyruvate → Acetyl-CoA + Formate  (cytosol)
   Genes: (ERR2230126.contigs.RAST.CDS.1463 or ERR2230126.contigs.RAST.CDS.2776) or (ERR2230126.contigs.RAST.CDS.1462 or ERR2230126.contigs.RAST.CDS.2777)

5. Acetyl-CoA:carbon-dioxide ligase (ADP-forming) (ACCOACL), EC 6.4.1.2
   Acetyl-CoA + Carboxybiotin-carboxyl-carrier protein → Holocarboxylase (biotin covalent bound to Lys residue of apoC) + Malonyl-CoA  (cytosol)
   Genes: (ERR2230126.contigs.RAST.CDS.3736 or ERR2230126.contigs.RAST.CDS.2381) and (ERR2230126.contigs.RAST.CDS.2381 or ERR2230126.contigs.RAST.CDS.3736)

6. Pyruvate-flavodoxin oxidoreductase (EC 1.2.7.-) (POR4), EC 1.2.7.1
   Acetyl-CoA + CO2 + Reduced ferredoxin ⇌ CoA + Oxidized ferredoxin + H+ + Pyruvate  (cytosol)
   Genes: ERR2230126.contigs.RAST.CDS.4104

7. pyruvate oxidase (POX), EC 1.2.2.2
   H2O + Pyruvate + Ubiquinone-8 → Acetate + CO2 + Ubiquinol-8  (cytosol)
   Genes: ERR2230126.contigs.RAST.CDS.1113

8. acetate kinase (ACKr), EC 2.7.2.1
   Acetate + ATP ⇌ Acetyl phosphate + ADP  (cytosol)
   Genes: ERR2230126.contigs.RAST.CDS.1997

9. phosphotransacetylase (PTAr), EC 2.3.1.8
   Acetyl-CoA + phosphate ⇌ Acetyl phosphate + CoA  (cytosol)
   Genes: ERR2230126.contigs.RAST.CDS.1998

10. D-lactate dehydrogenase (LDH_D2), EC 1.1.2.4
   D-lactate + Ubiquinone-8 → Pyruvate + Ubiquinol-8  (cytosol)
   Genes: ERR2230126.contigs.RAST.CDS.2715

11. Malic Enzyme (NADP) (ME2), EC 1.1.1.40
   L-malate + NADP+ → CO2 + NADPH + Pyruvate  (cytosol)
   Genes: ERR2230126.contigs.RAST.CDS.2457

12. Methylglyoxal Synthase (MGSA), EC 4.2.3.3
   Dihydroxyacetone phosphate → methylglyoxal + phosphate  (cytosol)
   Genes: ERR2230126.contigs.RAST.CDS.2886 or ERR2230126.contigs.RAST.CDS.4343

13. Lactoylglutathione Lyase (LGTHL), EC 4.4.1.5
   Reduced glutathione + methylglyoxal → (R)-S-lactoylglutathionate(1-)  (cytosol)
   Genes: ERR2230126.contigs.RAST.CDS.2722

Genes: ERR2230126.contigs.RAST.CDS.3736, ERR2230126.contigs.RAST.CDS.2381, ERR2230126.contigs.RAST.CDS.1997, ERR2230126.contigs.RAST.CDS.1678, ERR2230126.contigs.RAST.CDS.2730, ERR2230126.contigs.RAST.CDS.2715, ERR2230126.contigs.RAST.CDS.2722, ERR2230126.contigs.RAST.CDS.2457, ERR2230126.contigs.RAST.CDS.2886, ERR2230126.contigs.RAST.CDS.4343, ERR2230126.contigs.RAST.CDS.1463, ERR2230126.contigs.RAST.CDS.2776, ERR2230126.contigs.RAST.CDS.1462, ERR2230126.contigs.RAST.CDS.2777, ERR2230126.contigs.RAST.CDS.4104, ERR2230126.contigs.RAST.CDS.1113, ERR2230126.contigs.RAST.CDS.1998